Folate polyglutamylation I

Organism: Oryza australiensis
Source: Plant Reactome R-OAU-1119617; GO: tetrahydrofolylpolyglutamate biosynthetic process (GO:0046901)

Inferred computationally, by protein orthology, from the curated rice pathway; names of forms and residue numbers follow that pathway's proteins.

Part of: Cofactor biosyntheses

Steps, following the curated links (steps without a link are placed after those that make their inputs):

(1) Glycine hydroxymethyltransferase II
5,10-methylene-THF + Gly + H2O -> L-Ser + THF
Compartment: cytosol
Where:
  5,10-methylene-THF = (6R)-5,10-methylenetetrahydrofolic acid
  Gly = glycine zwitterion
  L-Ser = L-serine zwitterion
  THF = (6S)-5,6,7,8-tetrahydrofolate(2-)
Follows, from another pathway: dihydrofolate reductase (in Tetrahydrofolate biosynthesis I)

(2) Formate--tetrahydrofolate ligase
THF + ATP + HCOOH -> ADP + Pi + 10-formyl-THF
Compartment: cytosol
Catalysed by: Homologues of formate--tetrahydrofolate ligase (LOC_OS09G27420.1), formate-tetrahydrofolate ligase activity (EC 6.3.4.3)
Where:
  HCOOH = formate
  10-formyl-THF = 10-formyltetrahydrofolate(2-)
  Homologues of formate--tetrahydrofolate ligase (LOC_OS09G27420.1) = any of AuLcomp4596_c0_seq1, AuLcomp4598_c0_seq1
Follows, from another pathway: Glycine hydroxymethyltransferase (in Glycine biosynthesis I)
Leads to: step 3

(3) an N10-formyl-tetrahydrofolate+L-glutamate+ATP->an N10-formyl-tetrahydrofolate+ADP+phosphate
an N10-formyl-tetrahydrofolate + L-Glu + ATP -> an N10-formyl-tetrahydrofolate + ADP + Pi
Compartment: cytosol
Catalysed by: tetrahydrofolate synthase, tetrahydrofolylpolyglutamate synthase activity (EC 6.3.2.17)
Where:
  L-Glu = L-glutamate(1-)
  tetrahydrofolate synthase = any of Homologues of folylpolyglutamate synthetase (LOC_OS10G35940.1), Homologues of Mur ligase family protein (LOC_OS12G42870.1), Homologues of Mur ligase family protein (LOC_OS10G40130.1)
  Homologues of folylpolyglutamate synthetase (LOC_OS10G35940.1) = any of AuLcomp19157_c0_seq4, AuLcomp31388_c0_seq1, AuLcomp31405_c0_seq1, AuLcomp19161_c0_seq4, AuLcomp19161_c0_seq3, AuLcomp19157_c0_seq3, AuLcomp19157_c0_seq2, AuLcomp19161_c0_seq2, AuLcomp19161_c0_seq1, AuLcomp19157_c0_seq1
  Homologues of Mur ligase family protein (LOC_OS12G42870.1) = any of AuLcomp78321_c0_seq3, AuLcomp78319_c0_seq3, AuLcomp78321_c0_seq1, AuLcomp78319_c0_seq2, AuLcomp78321_c0_seq2, AuLcomp78319_c0_seq1
  Homologues of Mur ligase family protein (LOC_OS10G40130.1) = any of AuLcomp43451_c0_seq1, AuLcomp43449_c0_seq1

(4) folylpolyglutamate synthetase
ATP + a tetrahydrofolate polyglutamate + L-Glu -> ADP + Pi + a tetrahydrofolate polyglutamate
Compartment: cytosol
Catalysed by: tetrahydrofolate synthase, tetrahydrofolylpolyglutamate synthase activity (EC 6.3.2.17)
Follows, from another pathway: Glycine hydroxymethyltransferase (in Glycine biosynthesis I); dihydrofolate reductase (in Tetrahydrofolate biosynthesis I)

(5) a 5,10-methylene-tetrahydrofolate+L-glutamate+ATP->a 5,10-methylene-tetrahydrofolate+phosphate+ADP
5,10-methylenetetrahydrofolate(2-) + L-Glu + ATP -> 5,10-methylenetetrahydrofolate(2-) + Pi + ADP
Compartment: cytosol
Catalysed by: tetrahydrofolate synthase, tetrahydrofolylpolyglutamate synthase activity (EC 6.3.2.17)
Where:
  5,10-methylenetetrahydrofolate(2-) = (6R)-5,10-methylenetetrahydrofolate(2-)
Follows, from another pathway: Glycine hydroxymethyltransferase (in Glycine biosynthesis I)

Genes (20): AuLcomp19157_c0_seq1, AuLcomp19157_c0_seq2, AuLcomp19157_c0_seq3, AuLcomp19157_c0_seq4, AuLcomp19161_c0_seq1, AuLcomp19161_c0_seq2, AuLcomp19161_c0_seq3, AuLcomp19161_c0_seq4, AuLcomp31388_c0_seq1, AuLcomp31405_c0_seq1, AuLcomp43449_c0_seq1, AuLcomp43451_c0_seq1, AuLcomp4596_c0_seq1, AuLcomp4598_c0_seq1, AuLcomp78319_c0_seq1, AuLcomp78319_c0_seq2, AuLcomp78319_c0_seq3, AuLcomp78321_c0_seq1, AuLcomp78321_c0_seq2, AuLcomp78321_c0_seq3